xyloglucan degradation II (exoglucanase) in Ectocarpus fasciculatus
Subsystem of 16bestgem Ectocarpus fasciculatus MALE, a genome-scale metabolic model of Ectocarpus fasciculatus. It holds 3 reactions and 8 genes.

1. xyloglucan XXLG oligosaccharide β-galactosidase (RXN-12398)
   XXLG xyloglucan oligosaccharide + H2O → XXXG xyloglucan oligosaccharide + Galactose  (cytosol)
   Genes: (E_fasciculatus_M_contig193_6067_1) or (E_fasciculatus_M_contig39_11951_1) or (E_fasciculatus_M_contig1_77_1) or (E_fasciculatus_M_contig193_6066_1) or (E_fasciculatus_M_contig1_162_1) or (E_fasciculatus_M_contig119_1957_1) or (E_fasciculatus_M_contig29_9594_1) or (E_fasciculatus_M_contig101_772_1)

2. xyloglucan XLXG oligosaccharide β-galactosidase (RXN-12399)
   XLXG xyloglucan oligosaccharide + H2O → XXXG xyloglucan oligosaccharide + Galactose  (cytosol)
   Genes: (E_fasciculatus_M_contig1_77_1) or (E_fasciculatus_M_contig193_6067_1) or (E_fasciculatus_M_contig39_11951_1) or (E_fasciculatus_M_contig1_162_1) or (E_fasciculatus_M_contig193_6066_1) or (E_fasciculatus_M_contig119_1957_1) or (E_fasciculatus_M_contig29_9594_1) or (E_fasciculatus_M_contig101_772_1)

3. xyloglucan XLLG oligosaccharide β-galactosidase (RXN-12400)
   XLLG xyloglucan oligosaccharide + 2 H2O → XXXG xyloglucan oligosaccharide + 2 Galactose  (cytosol)
   Genes: (E_fasciculatus_M_contig1_162_1) or (E_fasciculatus_M_contig193_6067_1) or (E_fasciculatus_M_contig1_77_1) or (E_fasciculatus_M_contig39_11951_1) or (E_fasciculatus_M_contig193_6066_1) or (E_fasciculatus_M_contig119_1957_1) or (E_fasciculatus_M_contig29_9594_1) or (E_fasciculatus_M_contig101_772_1)